Pentose and glucuronate interconversion in Heyndrickxia ginsengihumi

Class: Carbohydrate metabolism. Proteins placed by automatic annotation (unreviewed entries).

Member: glucuronate isomerase (EC 5.3.1.12). Genes: uxaC (G4D61_05465, A0A0A6V9U0), uxaC (G4D61_06150, A0A6M0P6C8)
  D-glucuronate = D-fructuronate [RHEA:13049]
  aldehydo-D-galacturonate = keto-D-tagaturonate [RHEA:27702]
Member: mannonate dehydratase (EC 4.2.1.8). Genes: uxuA (G4D61_06145, A0A0A6VG30)
  D-mannonate = 2-dehydro-3-deoxy-D-gluconate + H2O [RHEA:20097]
